Organism: Lentibacillus halodurans. Proteins placed by automatic annotation (unreviewed entries).

Sub-pathway: IMP from hypoxanthine
Step 1 of 1: hypoxanthine phosphoribosyltransferase (EC 2.4.2.8). Genes: SAMN04488072_11577 (A0A1I1A1R3)
  GMP + diphosphate = guanine + 5-phospho-alpha-D-ribose 1-diphosphate [RHEA:25424]
  IMP + diphosphate = hypoxanthine + 5-phospho-alpha-D-ribose 1-diphosphate [RHEA:17973]

Pathway: IMP biosynthesis via salvage pathway (purine metabolism) in Lentibacillus halodurans.
